Polycomb repressive complex - Penaeus monodon (black tiger shrimp)
KEGG pathway pmoo03083
Organism: Penaeus monodon (black tiger shrimp) (Eukaryotes > Animals > other Arthropods > Crustaceans)
Derived from the reference map by orthology, which does not show that the pathway is active here.
Class: Genetic Information Processing > Chromosome

Genes:
119581855: histone-lysine N-methyltransferase EZH2-like [K11430; EC 2.1.1.356]
119589721: LOW QUALITY PROTEIN: polycomb protein EED-like [K11462]
Su(z)12 (119572320): polycomb protein suz12-A-like [K11463]
119582871: LOW QUALITY PROTEIN: chromatin assembly factor 1 p55 subunit-like [K10752]
Pcl (119568864): PHD finger protein 19-like isoform X1 [K11485]
Asx (119581854): polycomb protein Asx-like [K11471]
sxc (119585886): LOW QUALITY PROTEIN: UDP-N-acetylglucosamine--peptide N-acetylglucosaminyltransferase 110 kDa subunit-like [K09667; EC 2.4.1.255]
Hcf (119580822): host cell factor-like isoform X1 [K14966]
119580111: transcriptional repressor protein YY1-like isoform X1 [K09201]
FoxK (119570263): forkhead box protein K2-like isoform X1 [K09404]
Sce (119592572): E3 ubiquitin-protein ligase RING1-like [K10695; EC 2.3.2.27]
Scm (119599053): polycomb protein SCMH1-like isoform X1 [K11461]
119570297: ubiquitin-conjugating enzyme E2 2-like [K06689; EC 2.3.2.23]
[EC:2.3.2.23]
119575367: ubiquitin-conjugating enzyme E2-17 kDa-like [K06689; EC 2.3.2.23]
119575370: ubiquitin-conjugating enzyme E2-17 kDa-like [K06689; EC 2.3.2.23]
119575371: ubiquitin-conjugating enzyme E2-17 kDa [K06689; EC 2.3.2.23]
119598244: ubiquitin-conjugating enzyme E2 4-like isoform X1 [K06689; EC 2.3.2.23]
119598671: ubiquitin-conjugating enzyme E2 D2B-like [K06689; EC 2.3.2.23]
119598672: ubiquitin-conjugating enzyme E2 D2B-like [K06689; EC 2.3.2.23]
119594143: uncharacterized protein LOC119594143 [K10276; EC 1.14.11.27]
SkpA (119585756): S-phase kinase-associated protein 1 isoform X1 [K03094]
Usp7 (119594215): ubiquitin carboxyl-terminal hydrolase 7-like [K11838; EC 3.4.19.12]
l(3)73Ah (119590743): polycomb group RING finger protein 3-like [K11488]
CkIIbeta (119568374): casein kinase II subunit beta isoform X1 [K03115]
wap (119598314): DDB1- and CUL4-associated factor 7-like [K11805]
119591349: testis-expressed protein 10-like [K14827]
nej (119596091): CREB-binding protein-like [K04498; EC 2.3.1.48]
Dp (119574464): transcription factor Dp-1-like isoform X1 [K04683]
Max (119595735): protein max-like isoform X1 [K04453]
l(3)mbt (119580070): lethal(3)malignant brain tumor-like protein 3 [K24387]
119588347: chromobox protein homolog 1-like [K11586]
119592768: chromobox protein homolog 1-like isoform X1 [K11586]
wds (119582012): WD repeat-containing protein 5 [K14963]
HDAC1 (119583565): probable histone deacetylase 1-B [K06067; EC 3.5.1.98]
